A KEGG organism pathway
Organism: Geospiza fortis (medium ground-finch) (Eukaryotes > Animals > Birds > Passeriformes)
The steps and any description are KEGG's general ones. This genome's genes are matched to them by orthology.

## Reaction sequence 1 (genes listed for only part of it)
(1) L-Glutamate => L-Glutamyl-tRNA(Glu). tRNA(Glu) + L-Glutamate + ATP <=> L-Glutamyl-tRNA(Glu) + Diphosphate + AMP (R05578, EC 6.1.1.17). Catalysed by glutamyl-tRNA synthetase: EARS2 (102043252); bifunctional glutamyl/prolyl-tRNA synthetase: EPRS1 (102031926).
(2) L-Glutamyl-tRNA(Glu) => (S)-4-Amino-5-oxopentanoate. Reaction R04109. No gene is listed for this step.
(3) (S)-4-Amino-5-oxopentanoate => 5-Aminolevulinate. Reaction R02272. No gene is listed for this step.
(4) 5-Aminolevulinate => Porphobilinogen. 2 5-Aminolevulinate <=> Porphobilinogen + 2 H2O (R00036, EC 4.2.1.24). Catalysed by porphobilinogen synthase: ALAD (102041291).
(5) Porphobilinogen => Hydroxymethylbilane. 4 Porphobilinogen + H2O <=> Hydroxymethylbilane + 4 Ammonia (R00084, EC 2.5.1.61). Catalysed by hydroxymethylbilane synthase: HMBS (102045258).
(6) Hydroxymethylbilane => Uroporphyrinogen III. Hydroxymethylbilane <=> Uroporphyrinogen III + H2O (R03165, EC 4.2.1.75). Catalysed by uroporphyrinogen-III synthase: UROS (102044975).
(7) Uroporphyrinogen III => Coproporphyrinogen III. Uroporphyrinogen III <=> Coproporphyrinogen III + 4 CO2 (R03197, EC 4.1.1.37). Catalysed by uroporphyrinogen decarboxylase: UROD (102044804).
(8) Coproporphyrinogen III => Protoporphyrinogen IX. Coproporphyrinogen III + Oxygen <=> Protoporphyrinogen IX + 2 CO2 + 2 H2O (R03220, EC 1.3.3.3). Catalysed by coproporphyrinogen III oxidase: CPOX (102045457).
(9) Protoporphyrinogen IX => Protoporphyrin. Reaction R03222 or R09489 or R12605. No gene is listed for this step.
(10) Protoporphyrin => Heme. Protoporphyrin + Fe2+ <=> Heme + 2 H+ (R00310, EC 4.98.1.1). Catalysed by protoporphyrin/coproporphyrin ferrochelatase: FECH (102033024).

## Further reactions
* Cob(II)yrinate a,c diamide => Adenosyl cobyrinate a,c diamide. 2 ATP + 2 Cob(II)yrinate a,c diamide + [Reduced NADPH---hemoprotein reductase] <=> 2 Triphosphate + 2 Adenosyl cobyrinate a,c diamide + [Oxidized NADPH---hemoprotein reductase] (R12184, EC 2.5.1.17). Catalysed by cob(I)alamin adenosyltransferase: MMAB (102045579).
* Coproporphyrin III => Fe-coproporphyrin III. Fe-coproporphyrin III + 2 H+ <=> Coproporphyrin III + Fe2+ (R11329, EC 4.99.1.9). Catalysed by protoporphyrin/coproporphyrin ferrochelatase: FECH.
* Glycine => 5-Aminolevulinate. Succinyl-CoA + Glycine <=> 5-Aminolevulinate + CoA + CO2 (R00830, EC 2.3.1.37). Catalysed by 5-aminolevulinate synthase: ALAS1 (102032883).
* Cob(I)yrinate a,c diamide => Adenosyl cobyrinate a,c diamide. Cob(I)yrinate a,c diamide + ATP <=> Adenosyl cobyrinate a,c diamide + Triphosphate (R05220, EC 2.5.1.17). Catalysed by cob(I)alamin adenosyltransferase: MMAB.
* Uroporphyrinogen I => Coproporphyrinogen I. Uroporphyrinogen I <=> Coproporphyrinogen I + 4 CO2 (R04972, EC 4.1.1.37). Catalysed by uroporphyrinogen decarboxylase: UROD.
* Heme <=> Biliverdin + Fe2+. Heme + 3 [Reduced NADPH---hemoprotein reductase] + 3 Oxygen <=> Biliverdin + CO + Fe2+ + 3 [Oxidized NADPH---hemoprotein reductase] + 3 H2O (R00311, EC 1.14.14.18). Catalysed by heme oxygenase 1: HMOX1 (102043181); heme oxygenase 2: HMOX2 (102032618).
* Fe2+ => Fe3+. Oxygen + 4 Fe2+ + 4 H+ <=> 4 Fe3+ + 2 H2O (R00078, EC 1.16.3.1). Catalysed by ferritin heavy chain: FTH1 (102040223); ceruloplasmin: CP (102036461); hephaestin: HEPHL1 (102033876), HEPH (102034027); frataxin: FXN (102032266).
* Biliverdin => Bilirubin. Bilirubin + NAD+ <=> Biliverdin + NADH + H+ (R02391, EC 1.3.1.24). Catalysed by biliverdin reductase: BLVRA (102043974).
* Bilirubin => Bilirubin beta-diglucuronide. 2 UDP-glucuronate + Bilirubin <=> 2 UDP + Bilirubin beta-diglucuronide (R02389, EC 2.4.1.17). Catalysed by glucuronosyltransferase: UGT2A1 (102032537), 102043266, 102043435, 102043602, 102043764, 102043925, 102044098, 102044770.
* Bilirubin beta-diglucuronide => D-Urobilinogen. Bilirubin beta-diglucuronide + 2 H2O + 3 Reduced acceptor <=> D-Urobilinogen + 2 D-Glucuronate + 3 Acceptor (R04979, EC 3.2.1.31). Catalysed by beta-glucuronidase: GUSB (102033794).
* Biliverdin => Bilirubin. Bilirubin + NADP+ <=> Biliverdin + NADPH + H+ (R02393, EC 1.3.1.24). Catalysed by biliverdin reductase: BLVRA.
* Heme => Cytochrome c. Cytochrome c <=> Apocytochrome c + Heme (R02480, EC 4.4.1.17). Catalysed by cytochrome c heme-lyase: 102033497.
* Heme => Heme O. Heme + H2O + trans,trans-Farnesyl diphosphate <=> Heme O + Diphosphate (R07411, EC 2.5.1.141). Catalysed by heme o synthase: 102043819.
* Heme O => Heme A. Heme O + H2O + 2 Acceptor <=> Heme A + 2 Reduced acceptor (R07412, EC 1.17.99.9). Catalysed by heme a synthase: COX15 (102042836).
* Cob(I)alamin => Cobamide coenzyme. ATP + Cob(I)alamin <=> Triphosphate + Cobamide coenzyme (R01492, EC 2.5.1.17). Catalysed by cob(I)alamin adenosyltransferase: MMAB.
* Cobinamide => Adenosyl cobinamide. ATP + Cobinamide <=> Triphosphate + Adenosyl cobinamide (R07268, EC 2.5.1.17). Catalysed by cob(I)alamin adenosyltransferase: MMAB.

This pathway is Porphyrin metabolism - Geospiza fortis (medium ground-finch).
KEGG pathway gfr00860
Class: Metabolism > Metabolism of cofactors and vitamins

Porphyrins are a group of chemical compounds with the backbone ring structure consisting of four linked pyrrole units. Metal complexes of porphyrins, as well as those of corrinoids with the one-carbon shorter ring structure, play important biological roles. They include iron-containing heme, magnesium-containing chlorophyll, nickel-containing coenzyme F430 and cobalt-containing cobamide (such as vitamin B12 coenzyme) as shown in this map.
